# Tyrosine metabolism - Prunus persica (peach)
KEGG pathway pper00350
Organism: Prunus persica (peach) (Eukaryotes > Plants > Eudicots > Rose family)
The steps and any description are KEGG's general ones. This genome's genes are matched to them by orthology.
Class: Metabolism > Amino acid metabolism

[Tyrosine degradation, tyrosine => homogentisate (module M00044, complete in this genome)]
1. L-Tyrosine <=> 3-(4-Hydroxyphenyl)pyruvate. L-Tyrosine + 2-Oxoglutarate <=> 3-(4-Hydroxyphenyl)pyruvate + L-Glutamate (R00734, EC 2.6.1.1, 2.6.1.5, 2.6.1.9). Catalysed by aspartate aminotransferase, chloroplastic: 18791014; tyrosine aminotransferase: 18766018, 18780545, 18765981; histidinol-phosphate aminotransferase: 18774982; aspartate aminotransferase, cytoplasmic: 18789734, 18792440; aspartate aminotransferase, mitochondrial: 18783045; bifunctional aspartate aminotransferase and glutamate/aspartate-prephenate aminotransferase: 18772763.
2. 3-(4-Hydroxyphenyl)pyruvate => Homogentisate. 3-(4-Hydroxyphenyl)pyruvate + Oxygen <=> Homogentisate + CO2 (R02521, EC 1.13.11.27). Catalysed by 4-hydroxyphenylpyruvate dioxygenase: 18782301.
3. Homogentisate => 4-Maleylacetoacetate. Homogentisate + Oxygen <=> 4-Maleylacetoacetate (R02519, EC 1.13.11.5). Catalysed by homogentisate 1,2-dioxygenase: 18780245.
4. 4-Maleylacetoacetate <=> 4-Fumarylacetoacetate (R03181, EC 5.2.1.2). Catalysed by maleylacetoacetate isomerase: 18790570, 18786088.
5. 4-Fumarylacetoacetate => Acetoacetate + Fumarate. Acetoacetate + Fumarate <=> 4-Fumarylacetoacetate + H2O (R01364, EC 3.7.1.2). Catalysed by fumarylacetoacetase: 18778817.

[Further reactions]
3,4-Dihydroxy-L-phenylalanine => Dopamine. 3,4-Dihydroxy-L-phenylalanine <=> Dopamine + CO2 (R02080, EC 4.1.1.28). Catalysed by aromatic-L-amino-acid/L-tryptophan decarboxylase: 18779803, 18779575, 18782580, 18774593, 18766828.
L-Tyrosine => 3,4-Dihydroxy-L-phenylalanine. Oxygen + 2 L-Tyrosine <=> 2 3,4-Dihydroxy-L-phenylalanine (R00031, EC 1.10.3.1). Catalysed by polyphenol oxidase: 18781346, 18781410, 18781299, 18778665, 18778195.
3,4-Dihydroxy-L-phenylalanine => Dopaquinone. Oxygen + 2 3,4-Dihydroxy-L-phenylalanine <=> 2 Dopaquinone + 2 H2O (R00045, EC 1.10.3.1). Catalysed by polyphenol oxidase: 18781346, 18781410, 18781299, 18778665, 18778195.
L-Tyrosine => Tyramine. L-Tyrosine <=> Tyramine + CO2 (R00736, EC 4.1.1.28). Catalysed by aromatic-L-amino-acid/L-tryptophan decarboxylase: 18779803, 18779575, 18782580, 18774593, 18766828.
Tyramine => 4-Hydroxyphenylacetaldehyde. Tyramine + H2O + Oxygen <=> 4-Hydroxyphenylacetaldehyde + Ammonia + Hydrogen peroxide (R02382, EC 1.4.3.21). Catalysed by primary-amine oxidase: 18777493, 18777108, 18791561, 18790558, 18790222, 18792067.
3-Fumarylpyruvate => Pyruvate + Fumarate. 3-Fumarylpyruvate + H2O <=> Fumarate + Pyruvate (R01085, EC 3.7.1.5). Catalysed by acylpyruvate hydrolase: 18791153.
L-Tyrosine => Dopaquinone. 3,4-Dihydroxy-L-phenylalanine + L-Tyrosine + Oxygen <=> Dopaquinone + 3,4-Dihydroxy-L-phenylalanine + H2O (R02078, EC 1.10.3.1). Catalysed by polyphenol oxidase: 18781346, 18781410, 18781299, 18778665, 18778195.
3-(4-Hydroxyphenyl)pyruvate <=> 2-Hydroxy-3-(4-hydroxyphenyl)propenoate (R03342, EC 5.3.2.1). Catalysed by phenylpyruvate tautomerase: 18774386, 18789679.
Dopamine => 3,4-Dihydroxyphenylacetaldehyde. Dopamine + H2O + Oxygen <=> 3,4-Dihydroxyphenylacetaldehyde + Ammonia + Hydrogen peroxide (R04300, EC 1.4.3.21). Catalysed by primary-amine oxidase: 18777493, 18777108, 18791561, 18790558, 18790222, 18792067.
3,4-Dihydroxyphenylethyleneglycol <=> 3,4-Dihydroxymandelaldehyde. 3,4-Dihydroxyphenylethyleneglycol + NAD+ <=> 3,4-Dihydroxymandelaldehyde + NADH + H+ (R04880, EC 1.1.1.1). Catalysed by alcohol dehydrogenase: 18777668, 18775778; S-(hydroxymethyl)glutathione dehydrogenase / alcohol dehydrogenase: 18793263, 18766879, 18793903, 18786967; alcohol dehydrogenase class-P: 18766820, 18767541, 18767780, 18766425, 18766308, 18767052.

[Modules complete in this genome]
Tyrosine degradation, tyrosine => homogentisate (M00044)
